# beta-Lactam resistance - Pichia kudriavzevii
KEGG pathway pkz01501
Organism: Pichia kudriavzevii (Eukaryotes > Fungi > Ascomycetes > Pichiomycetes)
Derived from the reference map by orthology, which does not show that the pathway is active here.
Class: Human Diseases > Drug resistance: antimicrobial

The beta-lactam antibiotics are the most widely used group of antibiotics, which exert their effect by interfering with the structural crosslinking of peptidoglycans in bacterial cell walls. Over the past decades, a rapid increase in the number of beta-lactam-resistant clinical isolates is observed. Bacterial resistance to beta-lactam antibiotics can be achieved by any of the following strategies: producing inactivating enzymes called beta-lactamases, altering the beta-lactam targets of penicillin-binding proteins (PBPs), reducing transport of beta-lactams into the periplasmic space via changes in porins, and using the mechanisms for exclusion of beta-lactams by way of efflux pumps. Resistance may result from intrinsic properties of organisms, through gene mutations, and through plasmid- and transposon-specified genes.

Genes
* C5L36_0C02630: uncharacterized protein [K01207; EC 3.2.1.52]
* C5L36_0D03060: uncharacterized protein [K01207; EC 3.2.1.52]
